Chlorella Ohadii GEM (fayazsoleymani/c_ohadii_GEM): L-ascorbate biosynthesis I (L-galactose pathway)
Organism: Chlorella ohadii
5 reactions and 6 genes.
The model file names no subsystems; reactions are grouped by the subsystem or pathway that their identifiers have in BiGG, VMH, KEGG or MetaCyc, so a group may be only a fragment of its pathway.

reaction | equation | compartment | EC | gene rule | PMID
GDP-D-mannose pyrophosphorylase;mannose-1-phosphate-guanyltransferase;mannose-1-phosphate guanylyltransferase | GTP [cytoplasm] + alpha-D-mannose 1-phosphate [cytoplasm] + H+ [cytoplasm] + 3.28897e-05 prot_KAI7843054.1 [0] → GDP-alpha-D-mannose [cytoplasm] + diphosphate [cytoplasm] | several | 2.7.7.13 | KAI7837580.1 | -
GDP-L-galactose phosphorylase | GDP-beta-L-galactose [cytoplasm] + phosphate [cytoplasm] + 1.81338e-05 prot_KAI7844650.1 [0] → beta-L-galactose 1-phosphate [cytoplasm] + GDP [cytoplasm] + H+ [cytoplasm] | several | 2.7.7.69 | KAI7837290.1 | -
L-galactose dehydrogenase | L-Galactopyranose [cytoplasm] + NAD+ [cytoplasm] + 6.99485e-06 prot_KAI7845588.1 [0] → L-galactono-1,4-lactone [cytoplasm] + NADH [cytoplasm] + H+ [cytoplasm] | several | 1.1.1.316 | KAI7837383.1 | -
L-galactono-1,4-lactone dehydrogenase | 2 Cytochromes-C-Oxidized [chloroplast] + L-galactono-1,4-lactone [chloroplast] + 1.4291e-05 prot_KAI7836612.1 [0] → 2 Cytochromes-C-Reduced [chloroplast] + 3 H+ [chloroplast] + L-ascorbate [chloroplast] | several | 1.3.2.3 | KAI7838973.1 | -
L-galactose-1-phosphate phosphatase;L-galactose 1-phosphate phosphatase_chloroplast | H2O + beta-L-galactose 1-phosphate → phosphate + L-Galactopyranose | chloroplast | 3.1.3.93 | KAI7843873.1 and KAI7844648.1 | -

Genes: KAI7837580.1, KAI7837290.1, KAI7837383.1, KAI7838973.1, KAI7843873.1, KAI7844648.1